Lipid IV(A) biosynthesis in Methylotenera oryzisoli

Class: Glycolipid biosynthesis. Proteins placed by automatic annotation (unreviewed entries).

Sub-pathway: lipid IV(A) from (3R)-3-hydroxytetradecanoyl-[acyl-carrier-protein] and UDP-N-acetyl-alpha-D-glucosamine
Step 1 of 6: acyl-[acyl-carrier-protein]--UDP-N-acetylglucosamine O-acyltransferase (EC 2.3.1.129). Genes: lpxA (C3Y98_05470, A0A4Y9VR13)
  a (3R)-hydroxyacyl-[ACP] + UDP-N-acetyl-alpha-D-glucosamine = a UDP-3-O-[(3R)-3-hydroxyacyl]-N-acetyl-alpha-D-glucosamine + holo-[ACP] [RHEA:67812]
Step 2 of 6: UDP-3-O-acyl-N-acetylglucosamine deacetylase (EC 3.5.1.108). Genes: lpxC (C3Y98_10965, A0A4Y9VQ19)
  a UDP-3-O-[(3R)-3-hydroxyacyl]-N-acetyl-alpha-D-glucosamine + H2O = a UDP-3-O-[(3R)-3-hydroxyacyl]-alpha-D-glucosamine + acetate [RHEA:67816]
Step 4 of 6: UDP-2,3-diacylglucosamine diphosphatase (EC 3.6.1.54). Genes: lpxH (C3Y98_00735, A0A4Y9VW41)
  UDP-2-N,3-O-bis[(3R)-3-hydroxytetradecanoyl]-alpha-D-glucosamine + H2O = 2-N,3-O-bis[(3R)-3-hydroxytetradecanoyl]-alpha-D-glucosaminyl 1-phosphate + UMP + 2 H(+) [RHEA:25213]
Step 6 of 6: tetraacyldisaccharide 4'-kinase (EC 2.7.1.130). Genes: lpxK (C3Y98_00020, A0A4Y9VV23)
  a lipid A disaccharide + ATP = a lipid IVA + ADP + H(+) [RHEA:67840]
